(R)-pantothenate biosynthesis in Paramesorhizobium deserti

Class: Cofactor biosynthesis. Proteins placed by automatic annotation (unreviewed entries).

Sub-pathway: (R)-pantoate from 3-methyl-2-oxobutanoate
Step 1 of 2: 3-methyl-2-oxobutanoate hydroxymethyltransferase (EC 2.1.2.11). Genes: panB (ATN84_24070, A0A135HXZ5)
  (6R)-5,10-methylene-5,6,7,8-tetrahydrofolate + 3-methyl-2-oxobutanoate + H2O = 2-dehydropantoate + (6S)-5,6,7,8-tetrahydrofolate [RHEA:11824]

Sub-pathway: (R)-pantothenate from (R)-pantoate and beta-alanine
Step 1 of 1: pantoate--beta-alanine ligase (AMP-forming) (EC 6.3.2.1). Genes: panC (ATN84_24065, A0A135HXW0)
  (R)-pantoate + beta-alanine + ATP = (R)-pantothenate + AMP + diphosphate + H(+) [RHEA:10912]

Not placed at a step:
Other members. Genes: ATN84_22250 (A0A135HNZ7)
